DTDP-L-rhamnose biosynthesis in Candidatus Burkholderia verschuerenii

Class: Carbohydrate biosynthesis. Proteins placed by automatic annotation (unreviewed entries).

Member: dTDP-4-dehydrorhamnose 3,5-epimerase (EC 5.1.3.13). Genes: BVER_05472c (A0A0L0MEG2)
  dTDP-4-dehydro-6-deoxy-alpha-D-glucose = dTDP-4-dehydro-beta-L-rhamnose [RHEA:16969]
Member: dTDP-4-dehydrorhamnose reductase (EC 1.1.1.133). Genes: BVER_05471c (A0A0L0MEJ1)
  dTDP-beta-L-rhamnose + NADP(+) = dTDP-4-dehydro-beta-L-rhamnose + NADPH + H(+) [RHEA:21796]
